Selenocysteinyl-tRNA(Sec) biosynthesis in Peterkaempfera bronchialis

Class: Aminoacyl-tRNA biosynthesis. Proteins placed by automatic annotation (unreviewed entries).

Sub-pathway: L-seryl-tRNA(Sec) from L-serine and tRNA(Sec)
Step 1 of 1: serine--tRNA ligase (EC 6.1.1.11). Genes: serS (C7M71_015980, A0A345SY98)
  tRNA(Ser) + L-serine + ATP = L-seryl-tRNA(Ser) + AMP + diphosphate + H(+) [RHEA:12292]
  tRNA(Sec) + L-serine + ATP = L-seryl-tRNA(Sec) + AMP + diphosphate + H(+) [RHEA:42580]
